Organism: Ceratophyllum demersum
Source: MapMan bin assignment (PLAZA 5.0)

Genes assigned to this bin (3):
- CDE05G2107
- CDE05G2024
- CDE04G0878

MapMan bin: Coenzyme metabolism > tetrapyrrol biosynthesis > 5-aminolevulinic acid formation > glutamyl-tRNA reductase regulation > regulatory factor (FLU)
Identifier: 7.12.1.3.1
Parent bin: Coenzyme metabolism > tetrapyrrol biosynthesis > 5-aminolevulinic acid formation > glutamyl-tRNA reductase regulation
